One subsystem of EMBL GEMs Desulfopila aestuarii DSM 18488, a genome-scale metabolic model of Desulfopila aestuarii DSM 18488: 3 reactions and 8 genes.
The model file names no subsystems; reactions are grouped by the subsystem or pathway that their identifiers have in BiGG, VMH, KEGG or MetaCyc, so a group may be only a fragment of its pathway.

1. Acyl-CoA dehydrogenase (butanoyl-CoA), EC 1.3.99.2
   Crotonoyl-CoA + H+ + NADH => Butanoyl-CoA + NAD+  (cytosol)
   Genes: WP_073612007.1 or WP_073614292.1 or WP_073615221.1

2. Acyl-CoA dehydrogenase (hexanoyl-CoA), EC 1.3.1.44
   H+ + Trans-Hex-2-enoyl-CoA + NADH => Hexanoyl-CoA (n-C6:0CoA) + NAD+  (cytosol)
   Genes: WP_073614292.1 or WP_073615221.1

3. Fatty acid  CoA ligase  tetradecanoate
   ATP + CoA + Tetradecanoate (n-C14:0) => AMP + Diphosphate + Tetradecanoyl-CoA (n-C14:0CoA)  (cytosol)
   Genes: WP_073611998.1 or WP_073612767.1 or WP_073615669.1 or WP_084553860.1 or WP_084554551.1

Genes: WP_073612007.1, WP_073614292.1, WP_073615221.1, WP_073611998.1, WP_073612767.1, WP_073615669.1, WP_084553860.1, WP_084554551.1

Subsystem: Fatty Acid Degradation